# Lipid metabolism > glycerolipid metabolism > phosphatidate biosynthesis > mitochondrial lysophosphatidate biosynthesis

Organism: Manihot esculenta
Source: MapMan bin assignment (MapMan store resource 540)

Lipid metabolism > glycerolipid metabolism > phosphatidate biosynthesis > mitochondrial lysophosphatidate biosynthesis > glycerol-3-phosphate acyltransferase (GPAT1-3) (4):
LOC110608492, LOC110609740, LOC110616136, LOC110622350

Identifier: 5.2.1.3
Parent bin: Lipid metabolism > glycerolipid metabolism > phosphatidate biosynthesis
Child terms with annotated genes: Lipid metabolism > glycerolipid metabolism > phosphatidate biosynthesis > mitochondrial lysophosphatidate biosynthesis > glycerol-3-phosphate acyltransferase (GPAT1-3) (4)
